Pathway: Glycosaminoglycan biosynthesis - chondroitin sulfate / dermatan sulfate - Colobus angolensis palliatus (Angola colobus)
KEGG pathway cang00532
Organism: Colobus angolensis palliatus (Angola colobus) (Eukaryotes > Animals > Mammals > Primates)
Projected from a reference pathway through KEGG orthologs, so not all of it need apply to this organism.
Class: Metabolism > Glycan biosynthesis and metabolism

[Glycosaminoglycan biosynthesis, chondroitin sulfate backbone (module M00058, complete in this genome)]
Step 1: (Gal)2 (GlcA)1 (Xyl)1 (Ser)1 => (Gal)2 (GalNAc)1 (GlcA)1 (Xyl)1 (Ser)1. UDP-N-acetyl-D-galactosamine + G00157 <=> UDP + G00158 (R05929, EC 2.4.1.174). Catalysed by chondroitin sulfate N-acetylgalactosaminyltransferase 1/2: CSGALNACT1 (105510156), CSGALNACT2 (105520188).
Step 2: (Gal)2 (GalNAc)1 (GlcA)1 (Xyl)1 (Ser)1 => (Gal)2 (GalNAc)1 (GlcA)2 (Xyl)1 (Ser)1. UDP-D-glucuronate + G00158 <=> UDP + G00159 (R05931, EC 2.4.1.226). Catalysed by chondroitin polymerizing factor: CHPF (105504686); chondroitin polymerizing factor 2: CHPF2 (105511341); chondroitin sulfate synthase: CHSY3 (105511888), CHSY1 (105522906).
Step 3: (Gal)2 (GalNAc)1 (GlcA)2 (Xyl)1 (Ser)1 => (Gal)2 (GalNAc)2 (GlcA)2 (Xyl)1 (Ser)1. UDP-N-acetyl-D-galactosamine + G00159 <=> UDP + G00160 (R05932, EC 2.4.1.175). Catalysed by chondroitin polymerizing factor: CHPF; chondroitin sulfate synthase: CHSY3, CHSY1.

[Glycosaminoglycan biosynthesis, linkage tetrasaccharide (module M00057, partly present)]
Step 1: [Protein]-L-serine => (Xyl)1 (Ser)1. UDP-D-xylose + [Protein]-L-serine <=> UDP + G00154 (R05925, EC 2.4.2.26). Catalysed by protein xylosyltransferase: XYLT1 (105517685), XYLT2 (105524663).
Step 2: (Xyl)1 (Ser)1 => (Gal)1 (Xyl)1 (Ser)1. UDP-D-galactose + G00154 <=> UDP + G00155 (R05926, EC 2.4.1.133). Catalysed by xylosylprotein 4-beta-galactosyltransferase: B4GALT7 (105521694).
Step 3: (Gal)1 (Xyl)1 (Ser)1 => (Gal)2 (Xyl)1 (Ser)1. Reaction R05927. No gene is listed for this step.
Step 4: (Gal)2 (Xyl)1 (Ser)1 => (Gal)2 (GlcA)1 (Xyl)1 (Ser)1. UDP-D-glucuronate + G00156 <=> UDP + G00157 (R05928, EC 2.4.1.135). Catalysed by galactosylgalactosylxylosylprotein 3-beta-glucuronosyltransferase 3: B3GAT3 (105512275).

[Further reactions]
  Chondroitin <=> Dermatan (R04104, EC 5.1.3.19). Catalysed by chondroitin-glucuronate 5-epimerase: DSE (105506767), DSEL (105513228).

[Other genes on the map]
  CHST11 (105506954): carbohydrate sulfotransferase 11 isoform X1 [K01017; EC 2.8.2.5]
  CHST3 (105501665): carbohydrate sulfotransferase 3 [K01020; EC 2.8.2.17]
  UST (105515558): uronyl 2-sulfotransferase [K03193; EC 2.8.2.-]
  CHST12 (105522437): carbohydrate sulfotransferase 12 [K04742; EC 2.8.2.5]
  CHST13 (105518033): carbohydrate sulfotransferase 13 [K07779; EC 2.8.2.5]
  CHST14 (105504964): carbohydrate sulfotransferase 14 [K08105; EC 2.8.2.35]
  CHST15 (105503344): carbohydrate sulfotransferase 15 [K08106; EC 2.8.2.33]

[Modules complete in this genome]
  Glycosaminoglycan biosynthesis, chondroitin sulfate backbone (M00058)
